Organism: Azospirillum oryzae. Proteins placed by automatic annotation (unreviewed entries).

Sub-pathway: UDP-N-acetyl-alpha-D-glucosamine from N-acetyl-alpha-D-glucosamine 1-phosphate
Step 1 of 1: UDP-N-acetylglucosamine diphosphorylase (EC 2.7.7.23); glucosamine-1-phosphate N-acetyltransferase (EC 2.3.1.157). Genes: glmU (HUE56_25515, A0A6N1ATQ4)
  N-acetyl-alpha-D-glucosamine 1-phosphate + UTP + H(+) = UDP-N-acetyl-alpha-D-glucosamine + diphosphate [RHEA:13509]
  alpha-D-glucosamine 1-phosphate + acetyl-CoA = N-acetyl-alpha-D-glucosamine 1-phosphate + CoA + H(+) [RHEA:13725]

Pathway: UDP-N-acetyl-alpha-D-glucosamine biosynthesis (nucleotide-sugar biosynthesis) in Azospirillum oryzae.
